Serotonin biosynthesis in Cercocebus atys

Class: Aromatic compound metabolism. Proteins placed by automatic annotation (unreviewed entries).

Sub-pathway: serotonin from L-tryptophan
Step 1 of 2: tryptophan 5-monooxygenase (EC 1.14.16.4). Genes: ENSCATG00000037085.1 (A0A2K5MQB0), ENSCATG00000040162.1 (A0A2K5NAI6)
  (6R)-L-erythro-5,6,7,8-tetrahydrobiopterin + L-tryptophan + O2 = 5-hydroxy-L-tryptophan + (4aS,6R)-4a-hydroxy-L-erythro-5,6,7,8-tetrahydrobiopterin [RHEA:16709]
